A KEGG organism pathway
Organism: Bacterioplanoides sp. SCSIO 12839 (Prokaryotes > Bacteria > other Gammaproteobacteria > Bacterioplanoides)
Genes are placed on KEGG's reference pathway by orthology. The organism may not use every step.
Only part of this genome's gene assignments is listed here.

Reactions:
trans-3-Chloro-2-propene-1-ol => trans-3-Chloroallyl aldehyde. trans-3-Chloro-2-propene-1-ol + NAD+ <=> trans-3-Chloroallyl aldehyde + NADH + H+ (R05233, EC 1.1.1.1). Catalysed by S-(hydroxymethyl)glutathione dehydrogenase / alcohol dehydrogenase: KFF03_14705.
cis-3-Chloro-2-propene-1-ol => cis-3-Chloroallyl aldehyde. cis-3-Chloro-2-propene-1-ol + NAD+ <=> cis-3-Chloroallyl aldehyde + NADH + H+ (R05234, EC 1.1.1.1). Catalysed by S-(hydroxymethyl)glutathione dehydrogenase / alcohol dehydrogenase: KFF03_14705.

The pathway described above: Chloroalkane and chloroalkene degradation - Bacterioplanoides sp. SCSIO 12839
KEGG pathway bacz00625
Class: Metabolism > Xenobiotics biodegradation and metabolism
